Pathway: Neuroactive ligand-receptor interaction - Uloborus diversus
KEGG pathway udv04080
Organism: Uloborus diversus (Eukaryotes > Animals > other Arthropods > Chelicerates)
The steps and any description are KEGG's general ones. This genome's genes are matched to them by orthology.
Only part of this genome's gene assignments is listed here.
Class: Environmental Information Processing > Signaling molecules and interaction

## Interactions and regulation (reference wiring, genes placed by orthology)
* Key: -> activation, -| inhibition, => induced expression, =| repressed expression, --- binding, -+- dissociation, ..> indirect effect, -/- lost interaction, ... state change.
* Acetylcholine -> mAChR-A/129216700 [CHRM5]
* L-Adrenaline/L-Noradrenaline -> 129218367 [ADRA1B]/129233046 [ADRB2]
* Dopamine -> 129221389 [DRD1] group (129221389 [DRD1], 129228495 [DRD2], 129228496 [DRD2], 129220599 [DRD1N])
* N-Acetylaspartylglutamate -> 129225556 [GRIN1]
* 4-Aminobutanoate -> Rdl group (Rdl, 129231276 [GABRA], 129219285 [GABRB], 129231228 [GABRB])
* Serotonin -> 129226042 [HTR1] group (129226042 [HTR1], 129234521 [HTR1], 129219718 [HTR2], 129226922 [HTR4], 129220951 [HTR7])
* Histamine -> 129234277 [HRH2]
* Tyramine/Tryptamine/Octopamine -> 129232573 [TAAR]
* L-Glutamate -> 129231589 [GRIA2]/129231734 [GRIA3]/129225556 [GRIN1]
* L-Aspartate -> 129231589 [GRIA2]/129231734 [GRIA3]/129225556 [GRIN1]
* L-Cysteate -> 129231589 [GRIA2]/129231734 [GRIA3]/129225556 [GRIN1]
* L-Homocysteic acid -> 129231589 [GRIA2]/129231734 [GRIA3]/129225556 [GRIN1]
* Melatonin -> 129221892 [MTNR1A]
* Glycine -> 129216500 [GLRA2]/129218121 [GLRA3]
* beta-Alanine -> 129216500 [GLRA2]/129218121 [GLRA3]
* Taurine -> 129216500 [GLRA2]/129218121 [GLRA3]
* Bombesin -> 129219110 [BRS3]/129231444 [BRS3]
* Porphyrin -> 129221231 [TSPO]
* L-Glutamate/L-Aspartate/L-Cysteate -> mGluR/129231008 [GRM3]/129232180 [GRM5]
* Adenosine -> 129221641 [ADORA2A]/129222078 [ADORA2A]
* 4-Aminobutanoate -> GABA-B-R1
* Progesterone -> 129225589 [PGRMC1_2]
* Progesterone -> 129225589 [PGRMC1_2]

## Genes
* mAChR-A (129219013): muscarinic acetylcholine receptor M3 [K04131]
* 129216700: muscarinic acetylcholine receptor M5 [K04133]
* 129218367: adrenergic receptor alpha-1B [K04136]
* 129233046: adrenergic receptor beta-2 [K04142]
* 129221389: dopamine receptor D1 [K04144]
* 129228495: dopamine D2-like receptor [K04145]
* 129228496: dopamine D2-like receptor [K04145]
* 129220599: dopamine receptor 2-like [K04148]
* 129234277: histamine receptor H2 [K04150]
* 129226042: 5-hydroxytryptamine receptor 2B-like [K04153]
* 129234521: 5-hydroxytryptamine receptor 2B-like [K04153]
* 129219718: 5-hydroxytryptamine receptor 2 [K04157]
* 129226922: 5-hydroxytryptamine receptor 4 [K04160]
* 129220951: 5-hydroxytryptamine receptor 7 [K04163]
* 129219110: neuropeptide CCHamide-1 receptor-like [K04170]
* 129231444: neuropeptide CCHamide-1 receptor-like [K04170]
* 129216543: galanin receptor type 1-like [K04194]
* 129231619: gastrin/cholecystokinin type B receptor-like [K04194]
* 129218829: neuropeptide Y receptor type 2 [K04205]
* 129228530: G-protein coupled receptor 83-like [K04210]
* 129232305: RYamide receptor-like [K04223]
* 129224968: QRFP-like peptide receptor [K04224]
* 129230716: arginine vasopressin receptor 1A [K04226]
* 129222998: orexin receptor type 2-like [K04239]
* 129221641: adenosine receptor A2b-like [K04266]
* 129222078: adenosine receptor A2b-like isoform X1 [K04266]
* 129220772: gonadotropin-releasing hormone receptor-like [K04280]
* 129225043: adipokinetic hormone/corazonin-related peptide receptor variant I-like [K04280]
* 129225046: gonadotropin-releasing hormone receptor-like [K04280]
* 129220704: thyrotropin-releasing hormone receptor-like [K04282]
* 129221892: melatonin receptor type 1A [K04285]
* 129219076: relaxin family peptide receptor 1 [K04306]
* 129216465: corticotropin-releasing factor receptor 1-like [K04578]
* 129219845: corticotropin-releasing factor receptor 1-like [K04578]
* 129220581: corticotropin-releasing factor receptor 1-like [K04578]
* 129228551: diuretic hormone receptor-like [K04578]
* 129230724: corticotropin-releasing factor receptor 1-like [K04578]
* 129234271: diuretic hormone receptor-like [K04578]
* 129230463: parathyroid hormone receptor 1 [K04585]
* 129232180: metabotropic glutamate receptor 5 [K04604]
* mGluR (129220528): metabotropic glutamate receptor-like [K04606]
* 129231008: metabotropic glutamate receptor 3-like [K04606]
* GABA-B-R1 (129230176): gamma-aminobutyric acid type B receptor subunit 1-like [K04615]
* 129232573: histamine H2 receptor-like [K05051]
* 129231276: gamma-aminobutyric acid receptor alpha-like isoform X1 [K05175]
* 129219285: gamma-aminobutyric acid receptor subunit beta-like isoform X1 [K05181]
* Rdl (129231038): gamma-aminobutyric acid receptor subunit beta-like [K05181]
* 129231228: gamma-aminobutyric acid receptor subunit beta-like [K05181]
* 129216500: glycine receptor subunit alpha-2-like [K05194]
* 129218121: glycine receptor subunit alpha-2-like isoform X1 [K05195]
* 129231589: glutamate receptor 2 [K05198]
* 129231734: glutamate receptor 1-like [K05199]
* 129225556: glutamate receptor ionotropic, NMDA 1 [K05208]
* 129221231: translocator protein [K05770]
* 129225589: membrane-associated progesterone receptor component [K17278]
* Gpa2 (129217533): glycoprotein hormone alpha-2 [K25483]
* Gpb5 (129216694): glycoprotein hormone beta-5 [K25484]
